A KEGG organism pathway
Organism: Micromonospora endophytica (Prokaryotes > Bacteria > Actinomycetota > Micromonospora)
Genes are placed on KEGG's reference pathway by orthology. The organism may not use every step.
Only part of this genome's gene assignments is listed here.

Genes
* Jiend_57070: hypothetical protein [K01190; EC 3.2.1.23]
* Jiend_14860: beta-mannosidase [K01192; EC 3.2.1.25]
* Jiend_57990: alpha-L-fucosidase [K01206; EC 3.2.1.51]
* Jiend_61590: hypothetical protein [K01206; EC 3.2.1.51]
* Jiend_63220: alpha-L-fucosidase [K01206; EC 3.2.1.51]
* Jiend_42590: beta-N-acetylhexosaminidase [K12373; EC 3.2.1.52]
* Jiend_58110: hypothetical protein [K15923; EC 3.2.1.51]

This pathway is Other glycan degradation - Micromonospora endophytica.
KEGG pathway meno00511
Class: Metabolism > Glycan biosynthesis and metabolism
